Organism: Physcomitrium patens
Source: MapMan bin assignment (MapMan 3, cosmoss V1.6)

Subgroup 1 (13):
Pp1s372_62V6.1 Pp1s8_249V6.1 Pp1s8_86V6.1 Pp1s8_244V6.1 Pp1s20_253V6.1 Pp1s144_148V6.1 Pp1s105_133V6.1 Pp1s129_85V6.1 Pp1s380_17V6.1 Pp1s85_11V6.1 Pp1s194_15V6.1 Pp1s8_209V6.1 Pp1s350_28V6.1

MapMan bin: chaperones and co-chaperones > small HSPs > chaperones
Identifier: 29.6.2.1
Parent bin: chaperones and co-chaperones > small HSPs > chaperones
Child terms with annotated genes: chaperones and co-chaperones > small HSPs > chaperones (13)
